A KEGG organism pathway
Organism: Peribacillus muralis (Prokaryotes > Bacteria > Bacilli > Peribacillus)
Projected from a reference pathway through KEGG orthologs, so not all of it need apply to this organism.

[Reaction sequence 1]
(1) Pyruvate + Thiamin diphosphate => 2-(alpha-Hydroxyethyl)thiamine diphosphate. Pyruvate + Thiamin diphosphate <=> 2-(alpha-Hydroxyethyl)thiamine diphosphate + CO2 (R00014, EC 1.2.4.1). Catalysed by pyruvate dehydrogenase E1 component subunit alpha: ABE28_009770, ABE28_007145; pyruvate dehydrogenase E1 component subunit beta: ABE28_009775, ABE28_007150.
(2) 2-(alpha-Hydroxyethyl)thiamine diphosphate + Enzyme N6-(lipoyl)lysine <=> [Dihydrolipoyllysine-residue acetyltransferase] S-acetyldihydrolipoyllysine + Thiamin diphosphate (R03270, EC 1.2.4.1). Catalysed by pyruvate dehydrogenase E1 component subunit alpha: ABE28_009770, ABE28_007145; pyruvate dehydrogenase E1 component subunit beta: ABE28_009775, ABE28_007150.
(3) [Dihydrolipoyllysine-residue acetyltransferase] S-acetyldihydrolipoyllysine <=> Acetyl-CoA + Enzyme N6-(dihydrolipoyl)lysine. Acetyl-CoA + Enzyme N6-(dihydrolipoyl)lysine <=> CoA + [Dihydrolipoyllysine-residue acetyltransferase] S-acetyldihydrolipoyllysine (R02569, EC 2.3.1.12). Catalysed by pyruvate dehydrogenase E2 component (dihydrolipoyllysine-residue acetyltransferase): ABE28_007155.
Alternative to steps 1-3: Pyruvate => Acetyl-CoA. Pyruvate + CoA + NAD+ <=> Acetyl-CoA + CO2 + NADH + H+ (R00209, EC 1.2.1.104). Catalysed by pyruvate dehydrogenase E1 component subunit alpha: ABE28_009770, ABE28_007145; pyruvate dehydrogenase E1 component subunit beta: ABE28_009775, ABE28_007150; dihydrolipoyl dehydrogenase: ABE28_014870, ABE28_005390, ABE28_007160; pyruvate dehydrogenase E2 component (dihydrolipoyllysine-residue acetyltransferase): ABE28_007155. Alternatively: 2 Reduced ferredoxin + Acetyl-CoA + CO2 + 2 H+ <=> 2 Oxidized ferredoxin + Pyruvate + CoA (R01196, EC 1.2.7.11). Catalysed by 2-oxoglutarate/2-oxoacid ferredoxin oxidoreductase subunit alpha: ABE28_008355; 2-oxoglutarate/2-oxoacid ferredoxin oxidoreductase subunit beta: ABE28_008360.
(4) Enzyme N6-(dihydrolipoyl)lysine <=> Enzyme N6-(lipoyl)lysine. Enzyme N6-(dihydrolipoyl)lysine + NAD+ <=> Enzyme N6-(lipoyl)lysine + NADH + H+ (R07618, EC 1.8.1.4). Catalysed by dihydrolipoyl dehydrogenase: ABE28_014870, ABE28_005390, ABE28_007160.

[Reaction sequence 2]
(1) Acetyl-CoA <=> Acetyl phosphate. Acetyl-CoA + Orthophosphate <=> CoA + Acetyl phosphate (R00230, EC 2.3.1.8). Catalysed by phosphate acetyltransferase: ABE28_023105.
(2) Acetyl phosphate <=> Acetate. ATP + Acetate <=> ADP + Acetyl phosphate (R00315, EC 2.7.2.1). Catalysed by acetate kinase: ABE28_017110.

[Further reactions]
Oxaloacetate <=> (S)-Malate. (S)-Malate + NAD+ <=> Oxaloacetate + NADH + H+ (R00342, EC 1.1.1.37). Catalysed by malate dehydrogenase: ABE28_016950.
Phosphoenolpyruvate => Pyruvate. ATP + Pyruvate <=> ADP + Phosphoenolpyruvate (R00200, EC 2.7.1.40). Catalysed by pyruvate kinase: ABE28_016990.
Acetate <=> Acetyl adenylate. ATP + Acetate <=> Diphosphate + Acetyl adenylate (R00316, EC 6.2.1.1). Catalysed by acetyl-CoA synthetase: ABE28_017300, ABE28_017215.
Acetyl adenylate <=> Acetyl-CoA. Acetyl adenylate + CoA <=> AMP + Acetyl-CoA (R00236, EC 6.2.1.1). Catalysed by acetyl-CoA synthetase: ABE28_017300, ABE28_017215.
Acetyl-CoA => Acetoacetyl-CoA. 2 Acetyl-CoA <=> CoA + Acetoacetyl-CoA (R00238, EC 2.3.1.9). Catalysed by acetyl-CoA C-acetyltransferase: ABE28_018515, ABE28_008500, ABE28_010090, ABE28_010100, ABE28_023020.
Acetyl-CoA => (S)-Malate. (S)-Malate + CoA <=> Acetyl-CoA + H2O + Glyoxylate (R00472, EC 2.3.3.9). Catalysed by malate synthase: ABE28_016980, ABE28_005065.
(S)-Malate <=> Pyruvate. (S)-Malate + NAD+ <=> Pyruvate + CO2 + NADH + H+ (R00214, EC 1.1.1.38). Catalysed by malate dehydrogenase (oxaloacetate-decarboxylating): ABE28_017015.
Pyruvate => Oxaloacetate. ATP + Pyruvate + HCO3- <=> ADP + Orthophosphate + Oxaloacetate (R00344, EC 6.4.1.1). Catalysed by pyruvate carboxylase: ABE28_007295.
Pyruvate => Acetate. Pyruvate + Ubiquinone + H2O <=> Acetate + Ubiquinol + CO2 (R03145, EC 1.2.5.1). Catalysed by pyruvate dehydrogenase (quinone): ABE28_004195.
Acetate <=> Acetyl-CoA. Succinyl-CoA + Acetate <=> Acetyl-CoA + Succinate (R10343, EC 2.8.3.18). Catalysed by succinyl-CoA:acetate CoA-transferase: ABE28_002435.
Acetyl-CoA => Malonyl-CoA. ATP + Acetyl-CoA + HCO3- <=> ADP + Orthophosphate + Malonyl-CoA (R00742, EC 6.4.1.2). Catalysed by acetyl-CoA carboxylase, biotin carboxylase subunit: ABE28_014960, ABE28_010985; acetyl-CoA carboxylase carboxyl transferase subunit alpha: ABE28_017000; acetyl-CoA carboxylase carboxyl transferase subunit beta: ABE28_017005; acetyl-CoA carboxylase biotin carboxyl carrier protein: ABE28_014965, ABE28_010990.
Acetyl-CoA => alpha-Isopropylmalate. alpha-Isopropylmalate + CoA <=> Acetyl-CoA + 3-Methyl-2-oxobutanoic acid + H2O (R01213, EC 2.3.3.13). Catalysed by 2-isopropylmalate synthase: ABE28_016530.
(R)-Lactate => Pyruvate. (R)-Lactate + 2 Ferricytochrome c <=> Pyruvate + 2 Ferrocytochrome c + 2 H+ (R00197, EC 1.1.2.4). Catalysed by D-lactate dehydrogenase (cytochrome): ABE28_004785.
Oxaloacetate <=> Phosphoenolpyruvate. ATP + Oxaloacetate <=> ADP + Phosphoenolpyruvate + CO2 (R00341, EC 4.1.1.49). Catalysed by phosphoenolpyruvate carboxykinase (ATP): ABE28_020660.
Phosphoenolpyruvate => Pyruvate. Nucleoside triphosphate + Pyruvate <=> NDP + Phosphoenolpyruvate (R02320, EC 2.7.1.40). Catalysed by pyruvate kinase: ABE28_016990.
(S)-Malate <=> Fumarate. (S)-Malate <=> Fumarate + H2O (R01082, EC 4.2.1.2). Catalysed by fumarate hydratase, class I: ABE28_002755; fumarate hydratase, class II: ABE28_005520.
(S)-Malate <=> Oxaloacetate. (S)-Malate + FAD <=> Oxaloacetate + FADH2 (R01257, EC 1.1.5.4). Catalysed by malate dehydrogenase (quinone): ABE28_004075.
(S)-Lactate <=> Pyruvate. (S)-Lactate + NAD+ <=> Pyruvate + NADH + H+ (R00703, EC 1.1.1.27). Catalysed by L-lactate dehydrogenase: ABE28_017530.
Acetaldehyde <=> Acetate. Acetaldehyde + NAD+ + H2O <=> Acetate + NADH + H+ (R00710, EC 1.2.1.3). Catalysed by aldehyde dehydrogenase (NAD+): ABE28_017555, ABE28_022210, ABE28_002625, ABE28_013555, ABE28_006590, ABE28_005130.
Ethanol <=> Acetaldehyde. Ethanol + NAD+ <=> Acetaldehyde + NADH + H+ (R00754, EC 1.1.1.1). Catalysed by S-(hydroxymethyl)glutathione dehydrogenase / alcohol dehydrogenase: ABE28_003780.
(R)-S-Lactoylglutathione => (R)-Lactate. (R)-S-Lactoylglutathione + H2O <=> Glutathione + (R)-Lactate (R01736, EC 3.1.2.6). Catalysed by hydroxyacylglutathione hydrolase: ABE28_015155, ABE28_008515.
Methylglyoxal <=> (S)-Lactaldehyde. (S)-Lactaldehyde + NADP+ <=> Methylglyoxal + NADPH + H+ (R02260, EC 1.1.1.283). Catalysed by methylglyoxal/glyoxal reductase: ABE28_004820, ABE28_017740.
(R)-S-Lactoylglutathione <=> Methylglyoxal. (R)-S-Lactoylglutathione <=> Glutathione + Methylglyoxal (R02530, EC 4.4.1.5). Catalysed by lactoylglutathione lyase: ABE28_021135, ABE28_011445.

This pathway is Pyruvate metabolism - Peribacillus muralis.
KEGG pathway bmur00620
Class: Metabolism > Carbohydrate metabolism

[Modules complete in this genome]
Phosphate acetyltransferase-acetate kinase pathway, acetyl-CoA => acetate (M00579)
Pyruvate oxidation, pyruvate => acetyl-CoA (M00307)
